Vesicle trafficking > post-Golgi trafficking > vesicle tethering > RAB-GTPase membrane association > RAB-GTPase geranylgeranyltransferase (RGT) complex
Sorghum bicolor, MapMan bin assignment (PLAZA 5.0)

Identifier: 22.3.4.4.1
Parent bin: Vesicle trafficking > post-Golgi trafficking > vesicle tethering > RAB-GTPase membrane association
Child terms with annotated genes: Vesicle trafficking > post-Golgi trafficking > vesicle tethering > RAB-GTPase membrane association > RAB-GTPase geranylgeranyltransferase (RGT) complex > subunit alpha (1); Vesicle trafficking > post-Golgi trafficking > vesicle tethering > RAB-GTPase membrane association > RAB-GTPase geranylgeranyltransferase (RGT) complex > subunit beta (1); Vesicle trafficking > post-Golgi trafficking > vesicle tethering > RAB-GTPase membrane association > RAB-GTPase geranylgeranyltransferase (RGT) complex > accessory subunit (1)

Vesicle trafficking > post-Golgi trafficking > vesicle tethering > RAB-GTPase membrane association > RAB-GTPase geranylgeranyltransferase (RGT) complex > subunit alpha (1):
- LOC8061610 (geranylgeranyl transferase type-2 subunit alpha 1)

Vesicle trafficking > post-Golgi trafficking > vesicle tethering > RAB-GTPase membrane association > RAB-GTPase geranylgeranyltransferase (RGT) complex > subunit beta (1):
LOC8055164

Vesicle trafficking > post-Golgi trafficking > vesicle tethering > RAB-GTPase membrane association > RAB-GTPase geranylgeranyltransferase (RGT) complex > accessory subunit (1):
LOC8054640
